EMBL GEMs Mycoplasma agassizii ATCC 700616: Reactions with no subsystem
Organism: Mycoplasma agassizii ATCC 700616
6 reactions and 1 gene.

1. Hydroxymethylglutaryl CoA synthase (ir) (HMGCOASi), EC 2.3.3.10
   Acetoacetyl-CoA + Acetyl-CoA + H2O => CoA + H+ + Hydroxymethylglutaryl CoA  (cytosol)

2. Hydroxymethylglutaryl CoA reductase (ir) (HMGCOARi), EC 1.1.1.34
   2 H+ + 2 NADPH + Hydroxymethylglutaryl CoA => CoA + 2 NADP+ + R Mevalonate  (cytosol)

3. Nicotinate phosphoribosyltransferase (NCTPPRT)
   Nicotinate D-ribonucleotide + Diphosphate <=> H+ + Nicotinate + 5-Phospho-alpha-D-ribose 1-diphosphate  (cytosol)

4. NADH oxidase (NOX), EC 1.6.3.3
   H+ + NADH + O2 => Hydrogen peroxide + NAD+  (cytosol)

5. Phosphoglycerate mutase (PGM_1), EC 5.4.2.12
   3-Phospho-D-glycerate <=> D-Glycerate 2-phosphate  (cytosol)
   Genes: WP_084232089.1

6. Biomass reaction (Growth)
   0.000215957 10-Formyltetrahydrofolate + 0.497466 L-Alanine + 0.000215957 S-Adenosyl-L-methionine + 0.286451 L-Arginine + 0.233442 L-Asparagine + 0.233442 L-Aspartate + 52.4155 ATP + 0.00504062 Calcium + 0.00504062 Chloride + 0.000557809 CoA + 9.68419e-05 Co2+ + 0.129292 CTP + 0.000686609 Cu2+ + 0.0886878 L-Cysteine + 0.0253397 DATP + 0.0261638 DCTP + 0.0261638 DGTP + 0.0253397 DTTP + 0.000215957 FAD + 0.00650293 Fe2+ + 0.00756142 Fe3+ + 0.254849 L-Glutamine + 0.254849 L-Glutamate + 0.59329 Glycine + 0.208303 GTP + 47.0666 H2O + 0.0917461 L-Histidine + 0.281354 L-Isoleucine + 0.189029 Potassium + 0.436303 L-Leucine + 0.332324 L-Lysine + 0.148832 L-Methionine + 0.00840103 Magnesium + 0.000215957 5,10-Methylenetetrahydrofolate + 0.000669178 Mn2+ + 9.68419e-05 Menaquinol 8 + 0.00177318 NAD+ + 0.000432883 NADP+ + 0.179414 L-Phenylalanine + 0.214074 L-Proline + 0.000215957 Pyridoxal 5'-phosphate + 0.000215957 Riboflavin + 0.208977 L-Serine + 0.004201 Sulfate + 0.000215957 5,6,7,8-Tetrahydrofolate + 0.000215957 Thiamine diphosphate + 0.245675 L-Threonine + 0.0550478 L-Tryptophan + 0.133541 L-Tyrosine + 0.0968419 Undecaprenyl-diphospho-N-acetylmuramoyl-(N-acetylglucosamine)-L-ala-D-glu-meso-2,6-diaminopimeloyl-D-ala-D-ala + 0.139553 UTP + 0.409798 L-Valine + 0.000330231 Zinc => 52.2462 ADP + 52.2462 H+ + 52.242 Phosphate + 0.749462 Diphosphate  (cytosol)